Cationic antimicrobial peptide (CAMP) resistance - Fervidibacillus halotolerans
KEGG pathway fhl01503
Organism: Fervidibacillus halotolerans (Prokaryotes > Bacteria > Bacilli > Fervidibacillus)
Genes are placed on KEGG's reference pathway by orthology. The organism may not use every step.
Only part of this genome's gene assignments is listed here.
Class: Human Diseases > Drug resistance: antimicrobial

## Genes
  OE105_03495: efflux RND transporter permease subunit [K18138]
